Reactions with no subsystem in Lactobacillus mucosae LM1
Subsystem of AGORA2 Lactobacillus mucosae LM1, a genome-scale metabolic model of Lactobacillus mucosae LM1, version 2.01. It holds 1 reaction.

1. biomass183
   0.0079397 10-Formyltetrahydrofolate + 0.0079397 2-Demethylmenaquinone 8 + 0.0079397 5-Methyltetrahydrofolate + 0.0079397 acyl carrier protein + 0.0018061 Peptidoglycan polymer (n subunits) + 0.0079397 Adenosylcobalamin + 0.0018061 Anteisoheptadecanoyllipoteichoic acid (n=24), linked, unsubstituted + 0.0018061 Anteisoheptadecanoyllipoteichoic acid (n=24), linked, N-acetyl-D-glucosamine + 0.0018061 Anteisoheptadecanoyllipoteichoic acid (n=24), linked, D-alanine substituted + 0.0018061 Anteisoheptadecanoyllipoteichoic acid (n=24), linked, glucose substituted + 0.26756 L-alanine + 0.0079397 S-Adenosyl-L-methionine + 0.1934 L-arginine + 0.14833 L-asparagine + 0.14833 L-aspartate + 41.2914 ATP + 0.0079397 calcium(2+) + 0.0079397 Chloride + 0.0085871 cardiolipin (tetraoctadecanoyl, n-C18:0) + 0.0085871 cardiolipin (14-methyl-hexadecanoyl, anteiso-C17) + 0.0085871 cardiolipin (15-methyl-hexadecanoyl, iso-C17) + 0.0079397 CoA + 0.0079397 Co2+ + 0.026124 CTP + 0.0079397 Cu2+ + 0.056954 L-cysteine + 0.014546 dATP + 0.012328 dCTP + 0.012328 dGTP + DNA replication + 0.014546 dTTP + 0.0079397 FAD + 0.0079397 Fe2+ + 0.0079397 Fe3+ + 0.26101 L-glutamine + 0.26101 L-glutamate + 0.40933 Glycine + 0.0018061 glycerol teichoic acid (n=45), linked, unsubstituted + 0.0018061 glycerol teichoic acid (n=45), linked, D-ala substituted + 0.0018061 glycerol teichoic acid (n=45), linked, glucose substituted + 0.0079397 Reduced glutathione + 0.042403 GTP + 41.257 H+ + 0.081948 L-histidine + 0.0018061 Isoheptadecanoyllipoteichoic acid (n=24), linked, unsubstituted + 0.0018061 Isoheptadecanoyllipoteichoic acid (n=24), linked, N-acetyl-D-glucosamine + 0.0018061 Isoheptadecanoyllipoteichoic acid (n=24), linked, D-alanine substituted + 0.0018061 Isoheptadecanoyllipoteichoic acid (n=24), linked, glucose substituted + 0.27043 L-isoleucine + 0.0079397 potassium + 0.34746 L-leucine + 0.3237 L-lysine + 0.1135 L-methionine + 0.0079397 magnesium + 0.0079397 Mn2+ + 0.0079397 Menaquinone 8 + 0.0079397 NAD+ + 0.0079397 NADP+ + 0.0085871 phosphatidylethanolamine (dioctadecanoyl, n-C18:0) + 0.0085871 Phosphatidylethanolamine (14-methyl-hexadecanoyl, anteiso-C17) + 0.0085871 Phosphatidylethanolamine (15-methyl-hexadecanoyl, iso-C17) + 0.0085871 Phosphatidylglycerol (dioctadecanoyl, n-C18:0) + 0.0085871 Phosphatidylglycerol (14-methyl-hexadecanoyl, anteiso-C17) + 0.0085871 Phosphatidylglycerol (15-methyl-hexadecanoyl, iso-C17) + 0.17619 L-phenylalanine + 0.0079397 Protoheme + 0.16103 L-proline + Protein biosynthesis + 0.0079397 Putrescine + 0.0079397 Pyridoxal 5-phosphate + 0.0079397 Ubiquinone-8 + 0.0079397 Riboflavin + RNA transcription + 0.21675 L-serine + 0.0079397 Siroheme + 0.0079397 sulfate + 0.0079397 Spermidine + 0.0018061 Stearoyllipoteichoic acid (n=24), linked, unsubstituted + 0.0018061 Stearoyllipoteichoic acid (n=24), linked, N-acetyl-D-glucosamine + 0.0018061 Stearoyllipoteichoic acid (n=24), linked, D-alanine substituted + 0.0018061 Stearoyllipoteichoic acid (n=24), linked, glucose substituted + 0.0018061 minor teichoic acid (acetylgalactosamine glucose phosphate, n=30) + 0.001806 teichuronic acid (GlcA + GalNac, 45 repeating unit) + 0.0079397 5,6,7,8-Tetrahydrofolate + 0.0079397 Thiamine diphosphate + 0.18684 L-threonine + 0.054496 L-tryptophan + 0.11104 L-tyrosine + 0.0018061 Undecaprenyl diphosphate + 0.001806 UDP-D-glucuronate + 0.028225 UTP + 0.30772 L-valine + 0.0079397 Zinc → 0.0072242 Peptidoglycan polymer (n-1 subunits) + 41.257 ADP + 0.0079397 apoprotein + Produced biomass + 0.0079397 Cobinamide + 0.0079397 5,6-Dimethylbenzimidazole + 45.354 H2O + 41.2491 phosphate + 0.1849 Diphosphate  (cytoplasm)